One subsystem of KBase model GCF_001578105.1, a genome-scale metabolic model of Martelella sp. AD-3: 26 reactions and 33 genes.
The model file names no subsystems; reactions are grouped by the subsystem or pathway that their identifiers have in BiGG, VMH, KEGG or MetaCyc, so a group may be only a fragment of its pathway.

reaction | equation | compartment | EC | gene rule | PMID
ATP:L-aspartate 4-phosphotransferase | ATP + L-Aspartate <-> ADP + 4-Phospho-L-aspartate | cytosol | 2.7.2.4 | AZF01_RS00125 | -
L-Aspartate-4-semialdehyde:NADP+ oxidoreductase (phosphorylating) | NADPH + H+ + 4-Phospho-L-aspartate -> NADP + Phosphate + L-Aspartate4-semialdehyde | cytosol | 1.2.1.11 | AZF01_RS00790 | -
L-Homoserine:NAD+ oxidoreductase | NAD + L-Homoserine <-> NADH + H+ + L-Aspartate4-semialdehyde | cytosol | 1.1.1.3 | AZF01_RS11575 | -
L-Homoserine:NADP+ oxidoreductase | NADP + L-Homoserine <-> NADPH + H+ + L-Aspartate4-semialdehyde | cytosol | 1.1.1.3 | AZF01_RS11575 | -
ATP:(R)-glycerate 3-phosphotransferase | ATP + Glycerate <-> ADP + H+ + 3-Phosphoglycerate | cytosol | 2.7.1.31 | AZF01_RS03535 | -
3-Phospho-D-glycerate:NAD+ 2-oxidoreductase | NAD + 3-Phosphoglycerate <-> NADH + H+ + 3-Phosphonooxypyruvate | cytosol | 1.1.1.95 | AZF01_RS00085 and AZF01_RS21180 and AZF01_RS06310 and AZF01_RS05260 and AZF01_RS04255 | -
3-Phosphoserine:2-oxoglutarate aminotransferase | 2-Oxoglutarate + phosphoserine <-> L-Glutamate + 3-Phosphonooxypyruvate | cytosol | 2.6.1.52 | AZF01_RS05255 | -
Sarcosine:oxygen oxidoreductase (demethylating) | H2O + O2 + Sarcosine -> H2O2 + Glycine + Formaldehyde | cytosol | 1.5.3.1 | AZF01_RS05435 and AZF01_RS05450 | -
5,10-Methylenetetrahydrofolate:glycine hydroxymethyltransferase | H2O + Glycine + 5-10-Methylenetetrahydrofolate <-> L-Serine + Tetrahydrofolate | cytosol | 2.1.2.1 | AZF01_RS04780 | -
L-serine ammonia-lyase | L-Serine -> NH3 + Pyruvate | cytosol | 4.2.1.13, 4.3.1.17, 4.3.1.19 | AZF01_RS11925 | -
L-serine hydro-lyase [adding 1-C-(indol-3-yl)glycerol 3-phosphate; L-tryptophan and glyceraldehyde-3-phosphate-forming] | L-Serine + Indoleglycerol phosphate -> H2O + L-Tryptophan + Glyceraldehyde3-phosphate | cytosol | 4.2.1.20 | AZF01_RS19915 and AZF01_RS19925 | -
S-aminomethyldihydrolipoylprotein:(6S)-tetrahydrofolate aminomethyltransferase (ammonia-forming) | Tetrahydrofolate + S-Aminomethyldihydrolipoylprotein -> NH3 + 5-10-Methylenetetrahydrofolate + Dihydrolipolprotein | cytosol | 2.1.2.10 | AZF01_RS09000 and AZF01_RS09005 | -
dihydrolipoylprotein:NAD+ oxidoreductase | NAD + Dihydrolipolprotein <-> NADH + H+ + Lipoylprotein | cytosol | 1.8.1.4 | (AZF01_RS09000 and AZF01_RS08995) or AZF01_RS09000 | -
glycine:lipoylprotein oxidoreductase (decarboxylating and acceptor-aminomethylating) | Glycine + H+ + Lipoylprotein -> CO2 + S-Aminomethyldihydrolipoylprotein | cytosol | 1.4.4.2 | AZF01_RS08995 | -
glycine:oxygen oxidoreductase (deaminating) | H2O + O2 + Glycine -> NH3 + H2O2 + Glyoxalate | cytosol | 1.4.3.19, 1.4.3.2, 1.4.3.3 | AZF01_RS03830 | -
Succinyl-CoA:glycine C-succinyl-transferase(decarboxylating) | Glycine + H+ + Succinyl-CoA -> CoA + CO2 + 5-Aminolevulinate | cytosol | 2.3.1.37 | AZF01_RS14210 | -
L-threonine acetaldehyde-lyase (glycine-forming) | L-Threonine <-> Glycine + Acetaldehyde | cytosol | 4.1.2.5 | AZF01_RS02970 | -
D-Glycerate:NADP+ 2-oxidoreductase | NADP + Glycerate <-> NADPH + H+ + Hydroxypyruvate | cytosol | 1.1.1.79, 1.1.1.81 | AZF01_RS16960 | -
D-Glycerate:NAD+ 2-oxidoreductase | NAD + Glycerate <-> NADH + H+ + Hydroxypyruvate | cytosol | 1.1.1.26, 1.1.1.29, 1.1.1.81 | AZF01_RS16960 | -
ATP:L-homoserine O-phosphotransferase | ATP + L-Homoserine <-> ADP + H+ + O-Phospho-L-homoserine | cytosol | 2.7.1.39 | AZF01_RS05105 | -
O-phospho-L-homoserine phosphate-lyase (adding water;L-threonine-forming) | H2O + O-Phospho-L-homoserine -> Phosphate + L-Threonine | cytosol | 4.2.3.1, 4.2.99.2 | AZF01_RS05160 | -
L-threonine ammonia-lyase (2-oxobutanoate-forming) | L-Threonine -> NH3 + 2-Oxobutyrate | cytosol | 4.3.1.19 | AZF01_RS06055 | -
O-phospho-L-serine phosphohydrolase | H2O + phosphoserine -> Phosphate + L-Serine | cytosol | 3.1.3.3 | AZF01_RS08160 | -
choline dehydrogenase | NAD + Choline <-> NADH + H+ + Betaine aldehyde | cytosol | 1.1.1.1 | AZF01_RS21715 and AZF01_RS13235 and AZF01_RS21450 and AZF01_RS19875 and AZF01_RS19760 | -
p-cumic alcohol:NAD+ oxidoreductase | H2O + NAD + Betaine aldehyde -> NADH + 2 H+ + BET | cytosol | 1.2.1.8 | AZF01_RS19765 | -
p-Cumic alcohol:NADP+ oxidoreductase | H2O + NADP + Betaine aldehyde -> NADPH + 2 H+ + BET | cytosol | 1.2.1.8 | AZF01_RS19765 | -

Subsystem: Glycine, serine and threonine metabolism